Pathway: Protein digestion and absorption - Panthera uncia (snow leopard)
KEGG pathway puc04974
Organism: Panthera uncia (snow leopard) (Eukaryotes > Animals > Mammals > Carnivora)
Projected from a reference pathway through KEGG orthologs, so not all of it need apply to this organism.
Class: Organismal Systems > Digestive system

Protein is a dietary component essential for nutritional homeostasis in humans. Normally, ingested protein undergoes a complex series of degradative processes following the action of gastric, pancreatic and small intestinal enzymes. The result of this proteolytic activity is a mixture of amino acids and small peptides. Amino acids (AAs) are transported into the enterocyte (intestinal epithelial cell) by a variety of AA transporters that are specific for cationic (basic) AA, neutral AA, and anionic (acidic) AA. Small peptides are absorbed into enterocytes by the PEPT1 transporter. Inside enterocytes peptides are hydrolyzed, and the resulting amino acids are released together with those absorbed by AA transporters into blood via multiple, basolateral, AA transporters. Hydrolysis-resistant peptides, however, are transported out of the cells by a basolateral peptide transporter that has not been identified molecularly.

[Interactions and regulation (reference wiring, genes placed by orthology)]
- Hydrochloric acid activates 125932763 [PGA]/125932815 [PGA].

[Genes]
- 125916956: dipeptidyl peptidase 4 [K01278; EC 3.4.14.5]
- 125917356: dipeptidyl peptidase 4 [K01278; EC 3.4.14.5]
- PRCP (125937951): lysosomal Pro-X carboxypeptidase isoform X1 [K01285; EC 3.4.16.2]
- CPB1 (125921959): carboxypeptidase B [K01291; EC 3.4.17.2]
- CPA2 (125930901): carboxypeptidase A2 [K01298; EC 3.4.17.15]
- CPB2 (125933793): carboxypeptidase B2 [K01300; EC 3.4.17.20]
- 125916431: chymotrypsinogen 2 [K01310; EC 3.4.21.1]
- 125916665: chymotrypsinogen B-like [K01310; EC 3.4.21.1]
- 125916666: chymotrypsinogen B-like [K01310; EC 3.4.21.1]
- 125918921: chymotrypsinogen A-like isoform X1 [K01310; EC 3.4.21.1]
- 125930480: serine protease 1 [K01312; EC 3.4.21.4]
- 125930485: anionic trypsin-like [K01312; EC 3.4.21.4]
- 125912992: chymotrypsin-like elastase family member 3B [K01345; EC 3.4.21.70]
- MME (125921231): neprilysin [K01389; EC 3.4.24.11]
- MEP1A (125938530): meprin A subunit alpha [K01395; EC 3.4.24.18]
- FXYD2 (125909510): sodium/potassium-transporting ATPase subunit gamma isoform X1 [K01538]
- ATP1A1 (125913278): sodium/potassium-transporting ATPase subunit alpha-1 [K01539; EC 7.2.2.13]
- ATP1A3 (125916155): sodium/potassium-transporting ATPase subunit alpha-3 [K01539; EC 7.2.2.13]
- ATP1A4 (125925609): sodium/potassium-transporting ATPase subunit alpha-4 isoform X1 [K01539; EC 7.2.2.13]
- ATP1A2 (125925610): sodium/potassium-transporting ATPase subunit alpha-2 [K01539; EC 7.2.2.13]
- ATP1B3 (125921973): sodium/potassium-transporting ATPase subunit beta-3 [K01540]
- ATP1B1 (125925120): sodium/potassium-transporting ATPase subunit beta-1 [K01540]
- ATP1B2 (125927026): sodium/potassium-transporting ATPase subunit beta-2 [K01540]
- ATP1B4 (125932273): protein ATP1B4 [K01540]
- KCNE3 (125937544): potassium voltage-gated channel Isk-related subfamily E member 3 [K04897]
- KCNK5 (125937854): potassium channel subfamily K member 5 [K04916]
- KCNQ1 (125911519): potassium voltage-gated channel KQT-like subfamily member 1 [K04926]
- KCNN4 (125915243): potassium intermediate/small conductance calcium-activated channel subfamily N member 4 [K04945]
- KCNJ13 (125911061): potassium inwardly-rectifying channel subfamily J member 13 [K05006]
- SLC6A19 (125934747): sodium-dependent neutral amino acid transporter B(0)AT1 [K05334]
- SLC1A1 (125924532): solute carrier family 1 (neuronal/epithelial high affinity glutamate transporter), member 1 [K05612]
- SLC8A3 (125909391): solute carrier family 8 (sodium/calcium exchanger) [K05849]
- 125918042: solute carrier family 8 (sodium/calcium exchanger) [K05849]
- 125918539: solute carrier family 8 (sodium/calcium exchanger) [K05849]
- SLC8A1 (125937275): solute carrier family 8 (sodium/calcium exchanger) [K05849]
- 125932763: pepsin A [K06002; EC 3.4.23.1]
- 125932815: pregnancy-associated glycoprotein-like [K06002; EC 3.4.23.1]
- COL1A1 (125926420): collagen type I alpha [K06236]
- COL1A2 (125929912): collagen type I alpha [K06236]
- COL4A4 (125911119): collagen alpha-4(IV) chain [K06237]
- COL4A3 (125911120): collagen alpha-3(IV) chain [K06237]
- COL4A6 (125931891): collagen alpha-6(IV) chain [K06237]
- COL4A5 (125931892): collagen alpha-5(IV) chain [K06237]
- COL4A2 (125933953): collagen alpha-2(IV) chain [K06237]
- COL4A1 (125934049): collagen alpha-1(IV) chain [K06237]
- COL6A3 (125911027): collagen alpha-3(VI) chain isoform X1 [K06238]
- COL6A2 (125920650): collagen alpha-2(VI) chain isoform X1 [K06238]
- COL6A1 (125920651): collagen alpha-1(VI) chain [K06238]
- COL6A5 (125921326): collagen alpha-5(VI) chain isoform X1 [K06238]
- 125921328: collagen alpha-4(VI) chain-like [K06238]
- COL6A6 (125922008): collagen alpha-6(VI) chain [K06238]
- SLC3A2 (125931967): 4F2 cell-surface antigen heavy chain [K06519]
- COL18A1 (125920655): collagen alpha-1(XVIII) chain isoform X1 [K06823]
- COL17A1 (125932944): collagen type XVII alpha [K07603]
- COL9A2 (125913521): collagen type IX alpha [K08131]
- COL9A3 (125936349): collagen type IX alpha [K08131]
- COL9A1 (125938616): collagen type IX alpha [K08131]
- COL12A1 (125937926): collagen type XII alpha [K08132]
- COL14A1 (125924443): collagen type XIV alpha [K08133]
- COL15A1 (125920169): collagen type XV alpha [K08135]
- SLC16A10 (125938810): MFS transporter, MCT family, solute carrier family 16 (monocarboxylic acid transporters), member 10 [K08187]
- MEP1B (125914320): meprin A subunit beta [K08606; EC 3.4.24.63]
- CPA1 (125930902): carboxypeptidase A1 [K08779; EC 3.4.17.1]
- CPA3 (125921940): mast cell carboxypeptidase A [K08780; EC 3.4.17.1]
- CTRL (125916278): chymotrypsin-like protease [K09632; EC 3.4.21.-]
- ACE2 (125931501): angiotensin-converting enzyme 2 [K09708; EC 3.4.17.23]
- SLC9A3 (125934753): sodium/hydrogen exchanger 3 [K12040]
- SLC7A8 (125909691): solute carrier family 7 (L-type amino acid transporter), member 8 [K13781]
- SLC7A7 (125908802): solute carrier family 7 (L-type amino acid transporter), member 7 [K13867]
- SLC15A1 (125934040): solute carrier family 15 (oligopeptide transporter), member 1 [K14206]
- SLC38A2 (125920187): solute carrier family 38 (sodium-coupled neutral amino acid transporter), member 2 [K14207]
- XPNPEP2 (125931394): xaa-Pro aminopeptidase 2 [K14208; EC 3.4.11.9]
- SLC36A1 (125934531): proton-coupled amino acid transporter 1 isoform X1 [K14209]
- SLC36A2 (125934532): proton-coupled amino acid transporter 2 [K14209]
- SLC36A3 (125934534): proton-coupled amino acid transporter 3 isoform X1 [K14209]
- SLC36A4 (125938338): proton-coupled amino acid transporter 4 [K14209]
- SLC3A1 (125936968): neutral and basic amino acid transport protein rBAT [K14210]
- 125932700: collagen type XIII alpha [K16617]
- COL7A1 (125929309): collagen type VII alpha [K16628]
- COL21A1 (125938591): collagen type XXI alpha [K16629]
- COL22A1 (125924373): collagen type XXII alpha [K16630]
- COL10A1 (125938831): collagen type X alpha [K19479]
- COL2A1 (125920221): collagen type II alpha [K19719]
- COL3A1 (125911481): collagen alpha-1(III) chain [K19720]
- COL8A2 (125912781): collagen alpha-2(VIII) chain [K23455]
- COL8A1 (125921747): collagen alpha-1(VIII) chain [K23455]
- COL28A1 (125929935): collagen type XXVIII alpha [K23619]
- COL16A1 (125912843): collagen type XVI alpha [K24339]
- COL19A1 (125938612): collagen type XIX alpha [K24340]
- COL23A1 (125935380): collagen type XXIII alpha [K24355]
- COL20A1 (125936411): collagen type XX alpha [K24357]
- COL26A1 (125928661): collagen type XXVI alpha (EMI domain-containing protein 2) [K24358]
